# UDP-glucuronosyltransferase 2B17 (Putative UDP-glucuronosyltransferase ugt-58, ugt-58, UniProt Q20086)

Organism: Caenorhabditis elegans
EC: 2.4.1.17

## Reactions catalysed
Testosterone => Testosterone glucuronide